Fatty acid biosynthesis in Burkholderia territorii

Class: Lipid metabolism. Proteins placed by automatic annotation (unreviewed entries).

Member: enoyl-[acyl-carrier-protein] reductase (NADH) (EC 1.3.1.9); trans-2-enoyl-CoA reductase (NAD(+)) (EC 1.3.1.44). Genes: fabV (WT27_01260, A0A106DDH9)
  a 2,3-saturated acyl-[ACP] + NAD(+) = a (2E)-enoyl-[ACP] + NADH + H(+) [RHEA:10240]
  a 2,3-saturated acyl-CoA + NAD(+) = a (2E)-enoyl-CoA + NADH + H(+) [RHEA:18177]
Member: beta-ketoacyl-[acyl-carrier-protein] synthase III (EC 2.3.1.180). Genes: fabH (WT27_18015, A0A107JX03)
  malonyl-[ACP] + acetyl-CoA + H(+) = 3-oxobutanoyl-[ACP] + CO2 + CoA [RHEA:12080]
Member: 3-oxoacyl-[acyl-carrier-protein] reductase (EC 1.1.1.100). Genes: fabG (WT27_18005, A0A107PZ59)
  a (3R)-hydroxyacyl-[ACP] + NADP(+) = a 3-oxoacyl-[ACP] + NADPH + H(+) [RHEA:17397]
Member: beta-ketoacyl-[acyl-carrier-protein] synthase I (EC 2.3.1.41); beta-ketoacyl-[acyl-carrier-protein] synthase II (EC 2.3.1.179). Genes: WT27_17995 (A0A125BQX6)
  a fatty acyl-[ACP] + malonyl-[ACP] + H(+) = a 3-oxoacyl-[ACP] + holo-[ACP] + CO2 [RHEA:22836]
  (9Z)-hexadecenoyl-[ACP] + malonyl-[ACP] + H(+) = 3-oxo-(11Z)-octadecenoyl-[ACP] + holo-[ACP] + CO2 [RHEA:55040]
Other members. Genes: acpP (WT27_18000, A0A103R1L7), WT27_26835 (A0A119NAM8)
